Pathway: Butanoate metabolism - Caballeronia insecticola
KEGG pathway buo00650
Organism: Caballeronia insecticola (Prokaryotes > Bacteria > Betaproteobacteria > Caballeronia)
Projected from a reference pathway through KEGG orthologs, so not all of it need apply to this organism.
Class: Metabolism > Carbohydrate metabolism

Ketone body biosynthesis, acetyl-CoA => acetoacetate/3-hydroxybutyrate/acetone (module M00088, partly present)
Step 1: Acetyl-CoA <=> Acetoacetyl-CoA. 2 Acetyl-CoA <=> CoA + Acetoacetyl-CoA (R00238, EC 2.3.1.9). Catalysed by acetyl-CoA C-acetyltransferase: BRPE64_ACDS00980, BRPE64_ACDS15610, BRPE64_ACDS15660, yfcY (BRPE64_ACDS16560), BRPE64_BCDS13410, BRPE64_CCDS03180, BRPE64_DCDS12180, BRPE64_ECDS03050.
Step 2: Acetoacetyl-CoA + Acetyl-CoA => (S)-3-Hydroxy-3-methylglutaryl-CoA. Reaction R01978. No gene is listed for this step.
Step 3: (S)-3-Hydroxy-3-methylglutaryl-CoA => Acetoacetate + Acetyl-CoA. (S)-3-Hydroxy-3-methylglutaryl-CoA <=> Acetyl-CoA + Acetoacetate (R01360, EC 4.1.3.4). Catalysed by hydroxymethylglutaryl-CoA lyase: BRPE64_ACDS00860, BRPE64_BCDS00160, BRPE64_BCDS06400, BRPE64_DCDS00640.
Step 4: Acetoacetate <=> (R)-3-Hydroxybutanoate. (R)-3-Hydroxybutanoate + NAD+ <=> Acetoacetate + NADH + H+ (R01361, EC 1.1.1.30). Catalysed by 3-hydroxybutyrate dehydrogenase: BRPE64_ACDS17080, BRPE64_BCDS00610, BRPE64_DCDS09320.
Step 5: From the product of step 3: Acetoacetate => Acetone. Acetoacetate <=> Acetone + CO2 (R01366, EC 4.1.1.4). Catalysed by acetoacetate decarboxylase: BRPE64_DCDS09330.

GABA (gamma-Aminobutyrate) shunt (module M00027, partly present)
Step 1: L-Glutamate => 4-Aminobutanoate. Reaction R00261. No gene is listed for this step.
Step 2: 4-Aminobutanoate <=> Succinate semialdehyde. 4-Aminobutanoate + 2-Oxoglutarate <=> Succinate semialdehyde + L-Glutamate (R01648, EC 2.6.1.19). Catalysed by 4-aminobutyrate aminotransferase: BRPE64_BCDS03020.
Step 3: Succinate semialdehyde => Succinate. Succinate semialdehyde + NAD+ + H2O <=> Succinate + NADH + H+ (R00713, EC 1.2.1.16). Catalysed by succinate-semialdehyde dehydrogenase / glutarate-semialdehyde dehydrogenase: BRPE64_BCDS03010, BRPE64_BCDS13090, BRPE64_CCDS06320, BRPE64_DCDS00850, BRPE64_DCDS09770, BRPE64_ECDS00420. Alternatively: Succinate semialdehyde + NADP+ + H2O <=> Succinate + NADPH + H+ (R00714, EC 1.2.1.16, 1.2.1.79). Catalysed by succinate-semialdehyde dehydrogenase / glutarate-semialdehyde dehydrogenase: BRPE64_BCDS03010, BRPE64_BCDS13090, BRPE64_CCDS06320, BRPE64_DCDS00850, BRPE64_DCDS09770, BRPE64_ECDS00420.

Further reactions
Acetoacetate => Acetoacetyl-CoA. ATP + Acetoacetate + CoA <=> AMP + Diphosphate + Acetoacetyl-CoA (R01357, EC 6.2.1.16). Catalysed by acetoacetyl-CoA synthetase: BRPE64_BCDS13630.
Succinate <=> Fumarate. Quinone + Succinate <=> Hydroquinone + Fumarate (R02164, EC 1.3.5.1). Catalysed by succinate dehydrogenase flavoprotein subunit: BRPE64_BCDS12950, BRPE64_CCDS01690; succinate dehydrogenase iron-sulfur subunit: BRPE64_BCDS12940, BRPE64_CCDS01700; succinate dehydrogenase cytochrome b subunit: BRPE64_BCDS12970, BRPE64_CCDS01670; succinate dehydrogenase membrane anchor subunit: BRPE64_BCDS12960, BRPE64_CCDS01680.
(R)-Malate <=> Pyruvate. (R)-Malate + NAD+ <=> Pyruvate + CO2 + NADH + H+ (R00215, EC 1.1.1.83). Catalysed by tartrate dehydrogenase/decarboxylase / D-malate dehydrogenase: BRPE64_BCDS10310, BRPE64_CCDS06310, BRPE64_DCDS04260.
Pyruvate => (S)-2-Acetolactate. (S)-2-Acetolactate + CO2 <=> 2 Pyruvate (R00226, EC 2.2.1.6). Catalysed by acetolactate synthase I/II/III large subunit: BRPE64_ACDS18370, BRPE64_ACDS27470, BRPE64_CCDS00990, BRPE64_CCDS04310, BRPE64_DCDS08950, BRPE64_ECDS01140; acetolactate synthase I/III small subunit: BRPE64_ACDS18360.
Crotonoyl-CoA <=> (S)-3-Hydroxybutanoyl-CoA. (S)-3-Hydroxybutanoyl-CoA <=> Crotonoyl-CoA + H2O (R03026, EC 4.2.1.150, 4.2.1.17). Catalysed by enoyl-CoA hydratase: paaF (BRPE64_ACDS24330); short-chain-enoyl-CoA hydratase: BRPE64_DCDS04060.
(S)-3-Hydroxybutanoyl-CoA <=> Acetoacetyl-CoA. (S)-3-Hydroxybutanoyl-CoA + NAD+ <=> Acetoacetyl-CoA + NADH + H+ (R01975, EC 1.1.1.35). Catalysed by 3-hydroxyacyl-CoA dehydrogenase: BRPE64_ACDS03070, BRPE64_ACDS13810, BRPE64_CCDS07230.
(S)-3-Hydroxybutanoyl-CoA <=> Acetoacetyl-CoA. (S)-3-Hydroxybutanoyl-CoA + NADP+ <=> Acetoacetyl-CoA + NADPH + H+ (R01976, EC 1.1.1.157). Catalysed by 3-hydroxybutyryl-CoA dehydrogenase: BRPE64_ACDS14780, BRPE64_ACDS17270, paaH (BRPE64_BCDS02920).
(R)-3-Hydroxybutanoyl-CoA <=> Acetoacetyl-CoA. (R)-3-Hydroxybutanoyl-CoA + NADP+ <=> Acetoacetyl-CoA + NADPH + H+ (R01977, EC 1.1.1.36). Catalysed by acetoacetyl-CoA reductase: BRPE64_ACDS15650, BRPE64_DCDS12170.
(R)-3-Hydroxybutanoyl-CoA <=> Poly-beta-hydroxybutyrate. n (R)-3-Hydroxybutanoyl-CoA <=> Poly-beta-hydroxybutyrate + n CoA (R04254, EC 2.3.1.304). Catalysed by poly[(R)-3-hydroxyalkanoate] polymerase subunit PhaC: BRPE64_ACDS15670.
Poly-beta-hydroxybutyrate <=> (R)-3-((R)-3-Hydroxybutanoyloxy)butanoate. Poly-beta-hydroxybutyrate + H2O <=> Poly[(R)-3-hydroxybutanoate]x + (R)-3-((R)-3-Hydroxybutanoyloxy)butanoate (R05118, EC 3.1.1.75). Catalysed by poly(3-hydroxybutyrate) depolymerase: BRPE64_ACDS09060, BRPE64_BCDS06570.
(R)-3-((R)-3-Hydroxybutanoyloxy)butanoate <=> (R)-3-Hydroxybutanoate. (R)-3-((R)-3-Hydroxybutanoyloxy)butanoate + H2O <=> 2 (R)-3-Hydroxybutanoate (R00048, EC 3.1.1.22). Catalysed by hydroxybutyrate-dimer hydrolase: BRPE64_ACDS22210.
4-Hydroxybutanoic acid <=> Succinate semialdehyde. 4-Hydroxybutanoic acid + NAD+ <=> Succinate semialdehyde + NADH + H+ (R01644, EC 1.1.1.61). Catalysed by 4-hydroxybutyrate dehydrogenase: BRPE64_DCDS02300, BRPE64_DCDS08060.
Maleic acid <=> Fumarate (R01087, EC 5.2.1.1). Catalysed by maleate isomerase: BRPE64_CCDS07110, BRPE64_DCDS05920, BRPE64_DCDS10970.

Other genes on the map
BRPE64_ACDS11140: 3-oxoacid CoA-transferase
BRPE64_ACDS11150: 3-oxoacid CoA-transferase
